phosphatidylcholine biosynthesis III

Organism: Zea mays Oh7B
Source: MaizeGDB_E2P2_Oh7B E2P2 pathway table (computationally predicted pathway/genome database)

Steps:
1. S-adenosyl-L-methionine + O-phosphoethanolamine => H+ + S-adenosyl-L-homocysteine + N-methylethanolamine phosphate (EC 2.1.1.103; 2.1.1.103-RXN)
   enzyme: phosphoethanolamine N-methyltransferase, encoded by Zm00038ab047390, Zm00038ab111390, Zm00038ab150760, Zm00038ab158980, Zm00038ab225980, Zm00038ab301420, Zm00038ab349420, Zm00038ab354200, Zm00038ab369360, Zm00038ab376220
2. H+ + N-methylethanolamine phosphate + CTP => CDP-N-methylethanolamine + diphosphate (EC 2.7.7.57; 2.7.7.57-RXN)
   no enzyme is linked to this step in the database
3. CDP-N-methylethanolamine + a 1,2-diacyl-sn-glycerol => a phosphatidyl-N-methylethanolamine + CMP + H+ (EC 2.7.8; RXN4FS-1)
   no enzyme is linked to this step in the database
4. S-adenosyl-L-methionine + a phosphatidyl-N-methylethanolamine => a phosphatidyl-N-dimethylethanolamine + H+ + S-adenosyl-L-homocysteine (EC 2.1.1.71; 2.1.1.71-RXN)
   enzyme: phosphatidyl-N-methylethanolamine N-methyltransferase, encoded by Zm00038ab187160
5. S-adenosyl-L-methionine + a phosphatidyl-N-dimethylethanolamine => a phosphatidylcholine + S-adenosyl-L-homocysteine + H+ (EC 2.1.1.71; RXN4FS-2)
   enzyme: phosphatidyl-N-methylethanolamine N-methyltransferase, encoded by Zm00038ab187160

Genes (11): Zm00038ab047390, Zm00038ab111390, Zm00038ab150760, Zm00038ab158980, Zm00038ab225980, Zm00038ab301420, Zm00038ab349420, Zm00038ab354200, Zm00038ab369360, Zm00038ab376220, Zm00038ab187160

Identifier: PWY4FS-3
Pathway class: Phosphatidylcholine Biosynthesis
Evidence in the reference record: experimental
References: PMID 16666464, 16666397, 7998981

Summary (from the reference record of this pathway):
Phosphatidylcholine is one of the major constituents of membrane phospholipids (see superpathway of phospholipid biosynthesis II (plants)). The phosphatidylcholine biosynthetic pathways vary among different organisms. There are at least four alternative routes have been reported in plants. Two additional routes were reported in animals[PMID 438165] and bacteria[PMID 10858449]. 1) The Kennedy pathway (phosphatidylcholine biosynthesis I) depends on choline kinase and on the availability of choline. 2) The second pathway (phosphatidylcholine biosynthesis II) depends on three consecutive N-methylation steps that are carried out on phospho-bases, phosphoethanolamine, phospho-N-methylethanolamine, and phospho-N-dimethylethanolamine. 3) The third pathway (depicted here) depends on an initial N-methylation with phospho-base phosphoethanolamine, and followed by two downstream N-methylations on phosphatidyl-bases, phosphatidyl-N-methylethanolamine and phosphatidyl-N-dimethylethanolamine. In plants, phosphatidyl-N-methylethanolamine is believed to be derived from CDP-methylethanolamine, whereas in animals, it is a direct methylation product from phosphatidylethanolamine[PMID 438165]. 4) The forth pathway (phosphatidylcholine biosynthesis IV) depends on two N-methylations with phospho-base phosphoethanolamine and phospho-N-methylethanolamine, followed by a downstream N-methylation on phosphatidyl-base phosphatidyl-N-dimethylethanolamine. Radio tracer experiments with crude cell extracts suggested such a pathway in soybean and carrot [PMID 16666464].
